3-deoxy-D-manno-octulosonate biosynthesis in Photobacterium swingsii

Class: Carbohydrate biosynthesis. Proteins placed by automatic annotation (unreviewed entries).

Sub-pathway: 3-deoxy-D-manno-octulosonate from D-ribulose 5-phosphate
Step 2 of 3: 3-deoxy-8-phosphooctulonate synthase (EC 2.5.1.55). Genes: kdsA (C9I94_00395, A0A2T3PD98)
  D-arabinose 5-phosphate + phosphoenolpyruvate + H2O = 3-deoxy-alpha-D-manno-2-octulosonate-8-phosphate + phosphate [RHEA:14053]
